# Predicted complex CLN3-GP5
Organism: Homo sapiens
Complex Portal accession: CPX-23748

Components:
- GP5 (Platelet glycoprotein V, UniProt P40197)
- CLN3 (Battenin, UniProt Q13286)

hu.MAP: huMAP3_04217.1
Evidence: machine learning method evidence used in automatic assertion (ECO:0008004)